A KEGG organism pathway
Organism: Jeotgalibaca sp. PTS2502 (Prokaryotes > Bacteria > Bacilli > Jeotgalibaca)
The steps and any description are KEGG's general ones. This genome's genes are matched to them by orthology.

[Reactions]
* 5-Amino-6-(5'-phospho-D-ribitylamino)uracil => 5-Amino-6-(1-D-ribitylamino)uracil. 5-Amino-6-(5'-phospho-D-ribitylamino)uracil + H2O <=> 5-Amino-6-(1-D-ribitylamino)uracil + Orthophosphate (R07280, EC 3.1.3.104). Catalysed by FMN hydrolase / 5-amino-6-(5-phospho-D-ribitylamino)uracil phosphatase: BW721_00725; 5-amino-6-(5-phospho-D-ribitylamino)uracil phosphatase: BW721_04165.
* Riboflavin => FMN. ATP + Riboflavin <=> ADP + FMN (R00549, EC 2.7.1.26). Catalysed by riboflavin kinase / FMN adenylyltransferase: BW721_03640.
* FMN => FAD. ATP + FMN <=> Diphosphate + FAD (R00161, EC 2.7.7.2). Catalysed by riboflavin kinase / FMN adenylyltransferase: BW721_03640.
* FMN => Riboflavin. FMN + H2O <=> Riboflavin + Orthophosphate (R00548, EC 3.1.3.102). Catalysed by FMN hydrolase / 5-amino-6-(5-phospho-D-ribitylamino)uracil phosphatase: BW721_00725.
* FMN => Reduced FMN. Reduced FMN + NADP+ <=> FMN + NADPH + H+ (R05706, EC 1.5.1.38). Catalysed by FMN reductase (NADPH): BW721_09365.
* Dimethylallyl diphosphate => Dimethylallyl phosphate. Dimethylallyl diphosphate + H2O <=> Dimethylallyl phosphate + Orthophosphate (R12896, EC 3.6.1.-). Catalysed by ADP-ribose diphosphatase: BW721_04935.
* Prenol => Dimethylallyl phosphate. Prenol + ATP <=> Dimethylallyl phosphate + ADP (R12897, EC 2.7.1.-). Catalysed by hydroxyethylthiazole kinase: BW721_01185.

The pathway described above: Riboflavin metabolism - Jeotgalibaca sp. PTS2502
KEGG pathway jep00740
Class: Metabolism > Metabolism of cofactors and vitamins
